L-methionine biosynthesis via salvage pathway in Acetobacter syzygii

Class: Amino-acid biosynthesis. Proteins placed by automatic annotation (unreviewed entries).

Sub-pathway: S-methyl-5-thio-alpha-D-ribose 1-phosphate from S-methyl-5'-thioadenosine (phosphorylase route)
Step 1 of 1: S-methyl-5'-thioadenosine phosphorylase (EC 2.4.2.28). Genes: mtnP (B9K05_02135, A0A270BT08)
  S-methyl-5'-thioadenosine + phosphate = 5-(methylsulfanyl)-alpha-D-ribose 1-phosphate + adenine [RHEA:11852]

Sub-pathway: L-methionine from S-methyl-5-thio-alpha-D-ribose 1-phosphate
Step 1 of 6: S-methyl-5-thioribose-1-phosphate isomerase (EC 5.3.1.23). Genes: mtnA (B9K05_00160, A0A270BVX5)
  5-(methylsulfanyl)-alpha-D-ribose 1-phosphate = 5-(methylsulfanyl)-D-ribulose 1-phosphate [RHEA:19989]
  5-deoxy-alpha-D-ribose 1-phosphate = 5-deoxy-D-ribulose 1-phosphate [RHEA:61296]
Step 2 of 6: methylthioribulose 1-phosphate dehydratase (EC 4.2.1.109). Genes: mtnB (B9K05_06315, A0A270BNM5)
  5-(methylsulfanyl)-D-ribulose 1-phosphate = 5-methylsulfanyl-2,3-dioxopentyl phosphate + H2O [RHEA:15549]
Step 3 of 6: acireductone synthase (EC 3.1.3.77). Genes: mtnC (B9K05_06325, A0A270BNX2)
  5-methylsulfanyl-2,3-dioxopentyl phosphate + H2O = 1,2-dihydroxy-5-(methylsulfanyl)pent-1-en-3-one + phosphate [RHEA:21700]
Step 5 of 6: acireductone dioxygenase (Fe(2+)-requiring) (EC 1.13.11.54); acireductone dioxygenase (Ni(2+)-requiring) (EC 1.13.11.53). Genes: mtnD (B9K05_06320, A0A270BNS4)
  1,2-dihydroxy-5-(methylsulfanyl)pent-1-en-3-one + O2 = 4-methylsulfanyl-2-oxobutanoate + formate + 2 H(+) [RHEA:24504]
  1,2-dihydroxy-5-(methylsulfanyl)pent-1-en-3-one + O2 = 3-(methylsulfanyl)propanoate + CO + formate + 2 H(+) [RHEA:14161]
